One subsystem of 285080.3 (emmamglass/ProbioticsAndWomensHealth), a genome-scale metabolic model of Cellulomonas septica: 6 reactions and 3 genes.
The model file names no subsystems; reactions are grouped by the subsystem or pathway that their identifiers have in BiGG, VMH, KEGG or MetaCyc, so a group may be only a fragment of its pathway.
The model names genes by KEGG entries, such as cdo:CDOO_09020. These are probably homologs, not this organism's own genes.

reaction | equation | compartment | EC | gene rule | PMID
rxn07686 | OPC4-CoA + FAD ⇌ trans-2-Enoyl-OPC4-CoA + FADH2 | cytosol | 1.3.3.6 | cdo:CDOO_09020 or celh:GXP71_13170 | -
rxn07678 | OPC8-CoA + FAD ⇌ trans-2-Enoyl-OPC8-CoA + FADH2 | cytosol | 1.3.3.6 | cdo:CDOO_09020 or celh:GXP71_13170 | -
rxn07682 | OPC6-CoA + FAD ⇌ trans-2-Enoyl-OPC6-CoA + FADH2 | cytosol | 1.3.3.6 | cdo:CDOO_09020 or celh:GXP71_13170 | -
rxn07689 | (+)-7-Isojasmonic acid CoA + Acetyl-CoA ⇌ 3-Oxo-OPC4-CoA + CoA | cytosol | 2.3.1.16 | celh:GXP71_07455 | -
rxn07681 | OPC6-CoA + Acetyl-CoA ⇌ 3-Oxo-OPC8-CoA + CoA | cytosol | 2.3.1.16 | celh:GXP71_07455 | -
rxn07685 | OPC4-CoA + Acetyl-CoA ⇌ 3-Oxo-OPC6-CoA + CoA | cytosol | 2.3.1.16 | celh:GXP71_07455 | -

Genes: cdo:CDOO_09020, celh:GXP71_13170, celh:GXP71_07455

Subsystem: alpha-Linolenic acid metabolism